Vesicle trafficking > ER export trafficking > Coat protein II (COPII) coatomer machinery > coat protein complex > Sec23/24 cargo adaptor subcomplex > component Sec23
Vaccinium macrocarpon, MapMan bin assignment (PLAZA 5.0)

Identifier: 22.1.1.1.3.1
Parent bin: Vesicle trafficking > ER export trafficking > Coat protein II (COPII) coatomer machinery > coat protein complex > Sec23/24 cargo adaptor subcomplex

Genes assigned to this bin (3):
- vmacro08404
- vmacro13576
- vmacro15593
